Organism: Populus alba x Populus glandulosa

Ligands in cell-cell communication lists:
- Pag.A02G001893.2.v3.1: listed by PlantPhoneDB; from orthologs
- Pag.A02G001893.4.v3.1: listed by PlantPhoneDB; from orthologs

Receptor: Pag.B01G001983.1.v3.1